Organism: Mycobacterium heckeshornense. Proteins placed by automatic annotation (unreviewed entries).

Sub-pathway: D-alanine from L-alanine
Step 1 of 1: alanine racemase (EC 5.1.1.1). Genes: alr (MHEC_39240, A0A2G8BIK1)
  L-alanine = D-alanine [RHEA:20249]

Pathway: D-alanine biosynthesis (amino-acid biosynthesis) in Mycobacterium heckeshornense.
